Gut microbiome atlas model msp_1000: Exchange and demand reactions
Organism: unclassified Barnesiellaceae (metagenomic species pangenome msp_1000)
125 reactions.

Boundary reactions, boundary, both ways: Cl-; Cu2+; Mg; Ca2+; H2O; Fe2+; fe3; L-Alanine; L-Arginine; L-Asparagine; L-Aspartate; L-Cysteine; L-Glutamate; L-Glutamine; L-Histidine; L-Isoleucine; L-Leucine; L-Lysine; L-Methionine; L-Phenylalanine; L-Threonine; L-Tryptophan; L-Tyrosine; L-Valine; Glycine; L-Proline; Mn2+; Co2+; Folate; H+; Zn2+; L-Serine.

Boundary reactions, boundary, enters the system: Sulfate; Phosphate; D-Glucose; Adenosine; AMP; Deoxyadenosine; D-Ribose; Heme; HYXN; Inosine; LACT; L-Arabinose; Maltose; Niacin; Pyridoxal; Riboflavin; Sucrose; Uracil; Uridine; D-Arabinose; PAN; D-Fructose; D-Mannose; L-Rhamnose; beta D-Galactose; Starch.

Boundary reactions, boundary, closed by default: NH3; O2; Amylotriose; BIOT; Cytidine; Cytosine; D-Alanine; Deoxyguanosine; Deoxyinosine; Deoxyuridine; D-Serine; Glycerol; GSH; Guanine; Homocysteine; L-Inositol; Ornithine; PPi; XAN; Calomide; Carnosine; Cbl; Cys-Gly; Glycolaldehyde; Maltohexaose; Methanol; N-Acetyl-D-glucosamine; Putrescine; Spermidine; Taurine; Thiamin; Oxidized glutathione; Adenine; Nicotinamide; D-Glutamate; Nitrate; N-Acetyl-D-mannosamine; Siroheme; Selenate; Menaquinone 7; 2-Demethylmenaquinone 8; Menaquinone 8; Ubiquinone-8; Neu5Ac; Nicotinamide ribonucleotide; 1,2-Diacyl-sn-glycerol dioctadecanoyl; L-Fucose; Arabinan; Amylose; H2O2; NO; Sulfite.

Boundary reactions, boundary, leaves the system: Biomass; Butyrate; D-Lactate; Formate; L-Lactate; Propionate; CO2; Acetate; Succinate; H2S; Acetaldehyde; Choline; Fumarate; indol; Isovaleric acid.